Organism: Qiania dongpingensis. Proteins placed by automatic annotation (unreviewed entries).

Sub-pathway: L-cysteine from L-serine
Step 1 of 2: serine O-acetyltransferase (EC 2.3.1.30). Genes: cysE (H9Q78_02355, A0A7G9G5E8)
  L-serine + acetyl-CoA = O-acetyl-L-serine + CoA [RHEA:24560]
Step 2 of 2: cysteine synthase (EC 2.5.1.47). Genes: cysK (H9Q78_12380, A0A7G9G343), cysK (H9Q78_03270, A0A7G9G5V8)
  O-acetyl-L-serine + hydrogen sulfide = L-cysteine + acetate [RHEA:14829]

Pathway: L-cysteine biosynthesis (amino-acid biosynthesis) in Qiania dongpingensis.
